Peptide metabolism in Escherichia coli ERR1203920
Subsystem of AGORA2 Escherichia coli ERR1203920, a genome-scale metabolic model of Escherichia coli ERR1203920, version 2.01. It holds 18 reactions and 8 genes.

reaction | equation | compartment | EC | gene rule | PMID
ALAASP1c: Hydrolysis of L-alanyl-L-aspartate | L-alanyl-L-aspartate + H2O <=> L-alanine + L-aspartate | cytosol | 3.4.11.23 | ERR1203920.contigs.RAST.CDS.2815 or ERR1203920.contigs.RAST.CDS.3126 or ERR1203920.contigs.RAST.CDS.2526 or ERR1203920.contigs.RAST.CDS.1601 or ERR1203920.contigs.RAST.CDS.2866 or ERR1203920.contigs.RAST.CDS.4790 or ERR1203920.contigs.RAST.CDS.2409 or (ERR1203920.contigs.RAST.CDS.723 or ERR1203920.contigs.RAST.CDS.4790) | -
ALAGLN1c: Hydrolysis of L-alanyl-L-glutamine | L-alanyl-L-glutamine + H2O <=> L-alanine + L-glutamine | cytosol | 3.4.11.23 | ERR1203920.contigs.RAST.CDS.2815 or ERR1203920.contigs.RAST.CDS.3126 or ERR1203920.contigs.RAST.CDS.2526 or ERR1203920.contigs.RAST.CDS.1601 or ERR1203920.contigs.RAST.CDS.2866 or ERR1203920.contigs.RAST.CDS.4790 or ERR1203920.contigs.RAST.CDS.2409 or (ERR1203920.contigs.RAST.CDS.723 or ERR1203920.contigs.RAST.CDS.4790) | -
ALAGLU1c: Hydrolysis of L-alanyl-L-glutamate | L-alanyl-L-glutamate + H2O <=> L-alanine + L-glutamate | cytosol | 3.4.11.23 | ERR1203920.contigs.RAST.CDS.2815 or ERR1203920.contigs.RAST.CDS.3126 or ERR1203920.contigs.RAST.CDS.2526 or ERR1203920.contigs.RAST.CDS.1601 or ERR1203920.contigs.RAST.CDS.2866 or ERR1203920.contigs.RAST.CDS.4790 or ERR1203920.contigs.RAST.CDS.2409 or (ERR1203920.contigs.RAST.CDS.723 or ERR1203920.contigs.RAST.CDS.4790) | -
ALAGLY1c: Hydrolysis of L-alanylglycine | L-alanylglycine + H2O <=> L-alanine + Glycine | cytosol | 3.4.11.23 | ERR1203920.contigs.RAST.CDS.2815 or ERR1203920.contigs.RAST.CDS.3126 or ERR1203920.contigs.RAST.CDS.2526 or ERR1203920.contigs.RAST.CDS.1601 or ERR1203920.contigs.RAST.CDS.2866 or ERR1203920.contigs.RAST.CDS.4790 or ERR1203920.contigs.RAST.CDS.2409 or (ERR1203920.contigs.RAST.CDS.4790 or ERR1203920.contigs.RAST.CDS.723) | -
ALAHIS1c: Hydrolysis of L-alanyl-L-histidine | L-alanyl-L-histidine + H2O <=> L-alanine + L-histidine | cytosol | 3.4.11.23 | ERR1203920.contigs.RAST.CDS.2815 or ERR1203920.contigs.RAST.CDS.3126 or ERR1203920.contigs.RAST.CDS.2526 or ERR1203920.contigs.RAST.CDS.1601 or ERR1203920.contigs.RAST.CDS.2866 or ERR1203920.contigs.RAST.CDS.4790 or ERR1203920.contigs.RAST.CDS.2409 or (ERR1203920.contigs.RAST.CDS.4790 or ERR1203920.contigs.RAST.CDS.723) | -
ALALEU1c: Hydrolysis of L-alanyl-L-leucine | L-alanyl-L-leucine + H2O <=> L-alanine + L-leucine | cytosol | 3.4.11.23 | ERR1203920.contigs.RAST.CDS.2815 or ERR1203920.contigs.RAST.CDS.3126 or ERR1203920.contigs.RAST.CDS.2526 or ERR1203920.contigs.RAST.CDS.1601 or ERR1203920.contigs.RAST.CDS.2866 or ERR1203920.contigs.RAST.CDS.4790 or ERR1203920.contigs.RAST.CDS.2409 or (ERR1203920.contigs.RAST.CDS.4790 or ERR1203920.contigs.RAST.CDS.723) | -
ALATHR1c: Hydrolysis of L-alanyl-L-threonine | L-alanyl-L-threonine + H2O <=> L-alanine + L-threonine | cytosol | 3.4.11.23 | ERR1203920.contigs.RAST.CDS.2815 or ERR1203920.contigs.RAST.CDS.3126 or ERR1203920.contigs.RAST.CDS.2526 or ERR1203920.contigs.RAST.CDS.1601 or ERR1203920.contigs.RAST.CDS.2866 or ERR1203920.contigs.RAST.CDS.4790 or ERR1203920.contigs.RAST.CDS.2409 or (ERR1203920.contigs.RAST.CDS.4790 or ERR1203920.contigs.RAST.CDS.723) | -
METALA1c: Hydrolysis of L-methionyl-L-alanine | H2O + L-methionyl-L-alanine <=> L-alanine + L-methionine | cytosol | 3.4.11.23 | ERR1203920.contigs.RAST.CDS.2815 or ERR1203920.contigs.RAST.CDS.3126 or ERR1203920.contigs.RAST.CDS.2526 or ERR1203920.contigs.RAST.CDS.1601 or ERR1203920.contigs.RAST.CDS.2866 or ERR1203920.contigs.RAST.CDS.4790 or ERR1203920.contigs.RAST.CDS.2409 or (ERR1203920.contigs.RAST.CDS.723 or ERR1203920.contigs.RAST.CDS.4790) | -
GLYMET1c: Hydrolysis of Glycyl-L-methionine | Glycyl-L-methionine + H2O <=> Glycine + L-methionine | cytosol | 3.4.11.23 | ERR1203920.contigs.RAST.CDS.2815 or ERR1203920.contigs.RAST.CDS.3126 or ERR1203920.contigs.RAST.CDS.2526 or ERR1203920.contigs.RAST.CDS.1601 or ERR1203920.contigs.RAST.CDS.2866 or ERR1203920.contigs.RAST.CDS.4790 or ERR1203920.contigs.RAST.CDS.2409 or (ERR1203920.contigs.RAST.CDS.723 or ERR1203920.contigs.RAST.CDS.4790) | -
GLYASN1c: Hydrolysis of Glycyl-L-asparagine | Glycyl-L-asparagine + H2O <=> L-asparagine + Glycine | cytosol | 3.4.11.23 | ERR1203920.contigs.RAST.CDS.2815 or ERR1203920.contigs.RAST.CDS.3126 or ERR1203920.contigs.RAST.CDS.2526 or ERR1203920.contigs.RAST.CDS.1601 or ERR1203920.contigs.RAST.CDS.2866 or ERR1203920.contigs.RAST.CDS.4790 or ERR1203920.contigs.RAST.CDS.2409 or (ERR1203920.contigs.RAST.CDS.4790 or ERR1203920.contigs.RAST.CDS.723) | -
GLYASP1c: Hydrolysis of Glycyl-L-aspartate | Glycyl-L-aspartate + H2O <=> L-aspartate + Glycine | cytosol | 3.4.11.23 | ERR1203920.contigs.RAST.CDS.2815 or ERR1203920.contigs.RAST.CDS.3126 or ERR1203920.contigs.RAST.CDS.2526 or ERR1203920.contigs.RAST.CDS.1601 or ERR1203920.contigs.RAST.CDS.2866 or ERR1203920.contigs.RAST.CDS.4790 or ERR1203920.contigs.RAST.CDS.2409 or (ERR1203920.contigs.RAST.CDS.4790 or ERR1203920.contigs.RAST.CDS.723) | -
GLYGLN1c: Hydrolysis of Glycyl-L-glutamine | Glycyl-L-glutamine + H2O <=> L-glutamine + Glycine | cytosol | 3.4.11.23 | ERR1203920.contigs.RAST.CDS.2815 or ERR1203920.contigs.RAST.CDS.3126 or ERR1203920.contigs.RAST.CDS.2526 or ERR1203920.contigs.RAST.CDS.1601 or ERR1203920.contigs.RAST.CDS.2866 or ERR1203920.contigs.RAST.CDS.4790 or ERR1203920.contigs.RAST.CDS.2409 or (ERR1203920.contigs.RAST.CDS.4790 or ERR1203920.contigs.RAST.CDS.723) | -
GLYGLU1c: Hydrolysis of Glycyl-L-glutamate | Glycyl-L-glutamate + H2O <=> L-glutamate + Glycine | cytosol | 3.4.11.23 | ERR1203920.contigs.RAST.CDS.2815 or ERR1203920.contigs.RAST.CDS.3126 or ERR1203920.contigs.RAST.CDS.2526 or ERR1203920.contigs.RAST.CDS.1601 or ERR1203920.contigs.RAST.CDS.2866 or ERR1203920.contigs.RAST.CDS.4790 or ERR1203920.contigs.RAST.CDS.2409 or (ERR1203920.contigs.RAST.CDS.723 or ERR1203920.contigs.RAST.CDS.4790) | -
GLYLEUHYDROc: Hydrolysis of Glycylleucine | Glycylleucine + H2O <=> Glycine + L-leucine | cytosol | 3.4.11.2 | ERR1203920.contigs.RAST.CDS.2815 or ERR1203920.contigs.RAST.CDS.3126 or ERR1203920.contigs.RAST.CDS.2526 or ERR1203920.contigs.RAST.CDS.1601 or ERR1203920.contigs.RAST.CDS.2866 or ERR1203920.contigs.RAST.CDS.4790 or ERR1203920.contigs.RAST.CDS.2409 or (ERR1203920.contigs.RAST.CDS.723 or ERR1203920.contigs.RAST.CDS.4790) | -
GLYPHEHYc: Hydrolysis of Glycylphenylalanine | Glycylphenylalanine + H2O <=> Glycine + L-phenylalanine | cytosol | 3.4.11.2 | ERR1203920.contigs.RAST.CDS.2815 or ERR1203920.contigs.RAST.CDS.3126 or ERR1203920.contigs.RAST.CDS.2526 or ERR1203920.contigs.RAST.CDS.1601 or ERR1203920.contigs.RAST.CDS.2866 or ERR1203920.contigs.RAST.CDS.4790 or ERR1203920.contigs.RAST.CDS.2409 or (ERR1203920.contigs.RAST.CDS.4790 or ERR1203920.contigs.RAST.CDS.723) | -
GLYPROPRO1c: Hydrolysis of Prolylglycine | Glycylproline + H2O <=> Glycine + L-proline | cytosol | 3.4.13.18 | ERR1203920.contigs.RAST.CDS.2815 or ERR1203920.contigs.RAST.CDS.3126 or ERR1203920.contigs.RAST.CDS.2526 or ERR1203920.contigs.RAST.CDS.1601 or ERR1203920.contigs.RAST.CDS.2866 or ERR1203920.contigs.RAST.CDS.4790 or ERR1203920.contigs.RAST.CDS.2409 or (ERR1203920.contigs.RAST.CDS.723 or ERR1203920.contigs.RAST.CDS.4790) | -
GLYTYR1c: Hydrolysis of Glycyl-L-tyrosine | Glycyl-L-tyrosine + H2O <=> Glycine + L-tyrosine | cytosol | 3.4.11.23 | ERR1203920.contigs.RAST.CDS.2815 or ERR1203920.contigs.RAST.CDS.3126 or ERR1203920.contigs.RAST.CDS.2526 or ERR1203920.contigs.RAST.CDS.1601 or ERR1203920.contigs.RAST.CDS.2866 or ERR1203920.contigs.RAST.CDS.4790 or ERR1203920.contigs.RAST.CDS.2409 or (ERR1203920.contigs.RAST.CDS.4790 or ERR1203920.contigs.RAST.CDS.723) | -
AMPTASEGC: Gly-Cys aminopeptidase | Gly-Cys + H2O => L-cysteine + Glycine | cytosol | - | ERR1203920.contigs.RAST.CDS.2815 or ERR1203920.contigs.RAST.CDS.3126 or ERR1203920.contigs.RAST.CDS.2526 or ERR1203920.contigs.RAST.CDS.1601 or ERR1203920.contigs.RAST.CDS.2866 or ERR1203920.contigs.RAST.CDS.4790 or ERR1203920.contigs.RAST.CDS.2409 or (ERR1203920.contigs.RAST.CDS.4790 or ERR1203920.contigs.RAST.CDS.723) | -